Pathway: O-Antigen repeat unit biosynthesis - Corynebacterium tuberculostearicum
KEGG pathway ctub00542
Organism: Corynebacterium tuberculostearicum (Prokaryotes > Bacteria > Actinomycetota > Corynebacterium)
The steps and any description are KEGG's general ones. This genome's genes are matched to them by orthology.
Class: Metabolism > Glycan biosynthesis and metabolism

O-antigen is a repetitive glycan polymer synthesized as the most variable part in the lipopolysaccharide (LPS) biosynthesis (map00541). Structural diversity of O-antigen repeat units results from genetic diversity as summarized here for completely sequenced Escherichia coli genomes, many of which are for pathogenic strains.

## Genes
* I6I74_10045: undecaprenyl/decaprenyl-phosphate alpha-N-acetylglucosaminyl 1-phosphate transferase [K02851; EC 2.7.8.33, 2.7.8.35]
